Inorganic Ion Transport and Metabolism in Sphingobacterium deserti ACCC 05744
Subsystem of EMBL GEMs Sphingobacterium deserti ACCC 05744, a genome-scale metabolic model of Sphingobacterium deserti ACCC 05744. It holds 25 reactions and 14 genes.
The model file names no subsystems; reactions are grouped by the subsystem or pathway that their identifiers have in BiGG, VMH, KEGG or MetaCyc, so a group may be only a fragment of its pathway.

1. Cadmium (+2) transport in via permease (no H+)
   Cadmium [periplasm] → Cadmium [cytosol]
   Genes: WP_037496489.1

2. Chloride transport out via proton antiport (2:1) (periplasm)
   H+ [cytosol] + 2 Chloride [periplasm] → 2 Chloride [cytosol] + H+ [periplasm]
   Genes: WP_037500758.1

3. Cuprous Oxidase (Cu+1), EC 1.16.3
   4 Cu+ + 4 H+ + O2 → 4 Cu2+ + 2 H2O  (periplasm)
   Genes: WP_037501203.1

4. Copper transport in via permease (no H+)
   Cu2+ [periplasm] → Cu2+ [cytosol]
   Genes: WP_037496489.1

5. FMNH2-dependent monooxygenase (methanesulfonate), EC 1.14.14.5
   Reduced FMN + Methanesulfonate + O2 → Formaldehyde + FMN + H+ + H2O + Sulfite  (cytosol)
   Genes: WP_037503347.1

6. Iron (II) transport via ABC system (periplasm)
   ATP [cytosol] + H2O [cytosol] + Fe2+ [periplasm] → ADP [cytosol] + Fe2+ [cytosol] + H+ [cytosol] + Phosphate [cytosol]
   Genes: WP_037495460.1

7. Iron (+2) transport in via permease (no H+)
   Fe2+ [periplasm] → Fe2+ [cytosol]
   Genes: WP_037496489.1

8. Ferroxidase, EC 1.16.3.1
   4 Fe2+ + 4 H+ + O2 → 4 Fe3+ + 2 H2O  (periplasm)
   Genes: WP_037501203.1

9. Magnesium (Mg+2) ABC transporter (ubtake, periplasm), EC 3.6.3.2
   ATP [cytosol] + H2O [cytosol] + Magnesium [periplasm] → ADP [cytosol] + H+ [cytosol] + Magnesium [cytosol] + Phosphate [cytosol]
   Genes: WP_037494818.1 or WP_037503434.1

10. Manganese transport in via permease (no H+)
   Mn2+ [periplasm] → Mn2+ [cytosol]
   Genes: WP_037496489.1

11. Sodium proton antiporter (H:NA is 2) (periplasm)
   Sodium [cytosol] + 2 H+ [periplasm] → 2 H+ [cytosol] + Sodium [periplasm]
   Genes: WP_037503003.1

12. Sodium transport out via proton antiport (cytoplasm to periplasm)
   Sodium [cytosol] + H+ [periplasm] → H+ [cytosol] + Sodium [periplasm]
   Genes: WP_037494266.1 or WP_037494618.1 or WP_037494808.1

13. Ammonia reversible transport (periplasm)
   Ammonium [periplasm] ⇌ Ammonium [cytosol]
   Genes: none (spontaneous)

14. Nickle (Ni+2) transport out via proton antiport (periplasm)
   Nickel [cytosol] + H+ [periplasm] → H+ [cytosol] + Nickel [periplasm]

15. O2 transport via diffusion (periplasm)
   O2 [periplasm] ⇌ O2 [cytosol]
   Genes: none (spontaneous)

16. Phosphate reversible transport via symport (periplasm)
   H+ [periplasm] + Phosphate [periplasm] ⇌ H+ [cytosol] + Phosphate [cytosol]
   Genes: WP_037497801.1

17. Salmochelin S4 Fe III transport via ABC system periplasm
   ATP [cytosol] + H2O [cytosol] + Salmochelin-S4-Fe-III [periplasm] → ADP [cytosol] + H+ [cytosol] + Phosphate [cytosol] + Salmochelin-S4-Fe-III [cytosol]

18. Salmochelin S4 Fe III reduction Fe III unloading
   Reduced riboflavin + 2 Salmochelin-S4-Fe-III → 2 Fe2+ + 2 H+ + Riboflavin + 2 Salmochelin-S4  (cytosol)

19. Salmochelin S4 transport secretion periplasm
   H+ [periplasm] + Salmochelin-S4 [periplasm] → H+ [cytosol] + Salmochelin-S4 [extracellular space]

20. Sulfate transport in via proton symport (periplasm to cytoplasm)
   H+ [periplasm] + Sulfate [periplasm] → H+ [cytosol] + Sulfate [cytosol]

21. Zinc transport in via permease (no H+)
   Zinc [periplasm] → Zinc [cytosol]
   Genes: WP_037496489.1

22. Cobalt (Co+2) ABC transporter (periplasm)
   ATP [cytosol] + Co2+ [cytosol] + H2O [cytosol] → ADP [cytosol] + H+ [cytosol] + Phosphate [cytosol] + Co2+ [periplasm]
   Genes: WP_081939487.1

23. Cobalt transport in via permease (no H+)
   Co2+ [periplasm] → Co2+ [cytosol]
   Genes: WP_037496489.1

24. Potassium transport in via proton symport (periplasm)
   H+ [periplasm] + Potassium [periplasm] → H+ [cytosol] + Potassium [cytosol]
   Genes: WP_037495598.1

25. Potassium transport out via proton antiport (periplasm)
   Potassium [cytosol] + H+ [periplasm] → H+ [cytosol] + Potassium [periplasm]
   Genes: WP_037494808.1